Organism: Legionella rubrilucens. Proteins placed by automatic annotation (unreviewed entries).

Other members. Genes: efp (Lrub_2527, A0A0W0XMW7)

Pathway: polypeptide chain elongation (protein biosynthesis) in Legionella rubrilucens.
